Pathway: Citrate cycle (TCA cycle) - Euzebya pacifica
KEGG pathway euz00020
Organism: Euzebya pacifica (Prokaryotes > Bacteria > Actinomycetota > Euzebya)
Projected from a reference pathway through KEGG orthologs, so not all of it need apply to this organism.
Class: Metabolism > Carbohydrate metabolism

[Citrate cycle, second carbon oxidation, 2-oxoglutarate => oxaloacetate (module M00011, complete in this genome)]
1. 2-Oxoglutarate + Enzyme N6-(lipoyl)lysine => [Dihydrolipoyllysine-residue succinyltransferase] S-succinyldihydrolipoyllysine. 2-Oxoglutarate + Thiamin diphosphate <=> 3-Carboxy-1-hydroxypropyl-ThPP + CO2 (R00621, EC 1.2.4.2). Catalysed by multifunctional 2-oxoglutarate metabolism enzyme: DVS28_a4411. Then: 3-Carboxy-1-hydroxypropyl-ThPP + Enzyme N6-(lipoyl)lysine <=> [Dihydrolipoyllysine-residue succinyltransferase] S-succinyldihydrolipoyllysine + Thiamin diphosphate (R03316, EC 1.2.4.2). Catalysed by multifunctional 2-oxoglutarate metabolism enzyme: DVS28_a4411. Alternatively: 2-Oxoglutarate + Enzyme N6-(lipoyl)lysine <=> [Dihydrolipoyllysine-residue succinyltransferase] S-succinyldihydrolipoyllysine + CO2 (R01700, EC 1.2.4.2). Catalysed by multifunctional 2-oxoglutarate metabolism enzyme: DVS28_a4411.
2. [Dihydrolipoyllysine-residue succinyltransferase] S-succinyldihydrolipoyllysine <=> Succinyl-CoA + Enzyme N6-(dihydrolipoyl)lysine. Succinyl-CoA + Enzyme N6-(dihydrolipoyl)lysine <=> CoA + [Dihydrolipoyllysine-residue succinyltransferase] S-succinyldihydrolipoyllysine (R02570, EC 2.3.1.61). Catalysed by multifunctional 2-oxoglutarate metabolism enzyme: DVS28_a4411.
3. Enzyme N6-(dihydrolipoyl)lysine <=> Enzyme N6-(lipoyl)lysine. Enzyme N6-(dihydrolipoyl)lysine + NAD+ <=> Enzyme N6-(lipoyl)lysine + NADH + H+ (R07618, EC 1.8.1.4). Catalysed by dihydrolipoyl dehydrogenase: DVS28_a2273, DVS28_a3600.
  Alternative to steps 1-2: 2-Oxoglutarate <=> Succinyl-CoA. 2 Reduced ferredoxin + Succinyl-CoA + CO2 + 2 H+ <=> 2 Oxidized ferredoxin + 2-Oxoglutarate + CoA (R01197, EC 1.2.7.11, 1.2.7.3). Catalysed by 2-oxoglutarate/2-oxoacid ferredoxin oxidoreductase subunit alpha: DVS28_a2285; 2-oxoglutarate/2-oxoacid ferredoxin oxidoreductase subunit beta: DVS28_a2286.
4. Succinyl-CoA <=> Succinate. ATP + Succinate + CoA <=> ADP + Orthophosphate + Succinyl-CoA (R00405, EC 6.2.1.5). Catalysed by succinyl-CoA synthetase alpha subunit: DVS28_a0816; succinyl-CoA synthetase beta subunit: DVS28_a0815.
5. Succinate <=> Fumarate. Quinone + Succinate <=> Hydroquinone + Fumarate (R02164, EC 1.3.5.1). Catalysed by succinate dehydrogenase flavoprotein subunit: DVS28_a0856; succinate dehydrogenase iron-sulfur subunit: DVS28_a0857.
6. Fumarate <=> (S)-Malate. (S)-Malate <=> Fumarate + H2O (R01082, EC 4.2.1.2). Catalysed by fumarate hydratase, class II: DVS28_a3932.
7. (S)-Malate <=> Oxaloacetate. (S)-Malate + NAD+ <=> Oxaloacetate + NADH + H+ (R00342, EC 1.1.1.37). Catalysed by malate dehydrogenase: DVS28_a0830.

[Citrate cycle, first carbon oxidation, oxaloacetate => 2-oxoglutarate (module M00010, complete in this genome)]
1. Oxaloacetate + Acetyl-CoA <=> Citrate. Citrate + CoA <=> Acetyl-CoA + H2O + Oxaloacetate (R00351, EC 2.3.3.1). Catalysed by citrate synthase: DVS28_a3041.
2. Citrate <=> Isocitrate. Citrate <=> cis-Aconitate + H2O (R01325, EC 4.2.1.3). Catalysed by aconitate hydratase: DVS28_a3224. Then: Isocitrate <=> cis-Aconitate + H2O (R01900, EC 4.2.1.3). Catalysed by aconitate hydratase: DVS28_a3224. Alternatively: Citrate <=> Isocitrate (R01324, EC 4.2.1.3). Catalysed by aconitate hydratase: DVS28_a3224.
3. Isocitrate => 2-Oxoglutarate. Isocitrate + NADP+ <=> Oxalosuccinate + NADPH + H+ (R01899, EC 1.1.1.42). Catalysed by isocitrate dehydrogenase: DVS28_a3070. Then: Oxalosuccinate <=> 2-Oxoglutarate + CO2 (R00268, EC 1.1.1.42). Catalysed by isocitrate dehydrogenase: DVS28_a3070. Alternatively: Isocitrate + NADP+ <=> 2-Oxoglutarate + CO2 + NADPH + H+ (R00267, EC 1.1.1.42). Catalysed by isocitrate dehydrogenase: DVS28_a3070.

[Pyruvate oxidation, pyruvate => acetyl-CoA (module M00307, complete in this genome)]
1. Pyruvate + Thiamin diphosphate => 2-(alpha-Hydroxyethyl)thiamine diphosphate. Pyruvate + Thiamin diphosphate <=> 2-(alpha-Hydroxyethyl)thiamine diphosphate + CO2 (R00014, EC 1.2.4.1). Catalysed by pyruvate dehydrogenase E1 component: DVS28_a0558, DVS28_a2769.
2. 2-(alpha-Hydroxyethyl)thiamine diphosphate + Enzyme N6-(lipoyl)lysine <=> [Dihydrolipoyllysine-residue acetyltransferase] S-acetyldihydrolipoyllysine + Thiamin diphosphate (R03270, EC 1.2.4.1). Catalysed by pyruvate dehydrogenase E1 component: DVS28_a0558, DVS28_a2769.
3. [Dihydrolipoyllysine-residue acetyltransferase] S-acetyldihydrolipoyllysine <=> Acetyl-CoA + Enzyme N6-(dihydrolipoyl)lysine. Acetyl-CoA + Enzyme N6-(dihydrolipoyl)lysine <=> CoA + [Dihydrolipoyllysine-residue acetyltransferase] S-acetyldihydrolipoyllysine (R02569, EC 2.3.1.12). Catalysed by pyruvate dehydrogenase E2 component (dihydrolipoyllysine-residue acetyltransferase): DVS28_a2272.
  Alternative to steps 1-3: Pyruvate => Acetyl-CoA. Pyruvate + CoA + NAD+ <=> Acetyl-CoA + CO2 + NADH + H+ (R00209, EC 1.2.1.104). Catalysed by pyruvate dehydrogenase E1 component: DVS28_a0558, DVS28_a2769; dihydrolipoyl dehydrogenase: DVS28_a2273, DVS28_a3600; pyruvate dehydrogenase E2 component (dihydrolipoyllysine-residue acetyltransferase): DVS28_a2272. Alternatively: 2 Reduced ferredoxin + Acetyl-CoA + CO2 + 2 H+ <=> 2 Oxidized ferredoxin + Pyruvate + CoA (R01196, EC 1.2.7.1, 1.2.7.11). Catalysed by 2-oxoglutarate/2-oxoacid ferredoxin oxidoreductase subunit alpha: DVS28_a2285; 2-oxoglutarate/2-oxoacid ferredoxin oxidoreductase subunit beta: DVS28_a2286; pyruvate-ferredoxin/flavodoxin oxidoreductase: DVS28_a1306. Alternatively: Pyruvate + CoA + Oxidized flavodoxin <=> Acetyl-CoA + CO2 + Reduced flavodoxin (R10866, EC 1.2.8.1). Catalysed by pyruvate-ferredoxin/flavodoxin oxidoreductase: DVS28_a1306.
4. Enzyme N6-(dihydrolipoyl)lysine <=> Enzyme N6-(lipoyl)lysine. Reaction R07618 (DVS28_a2273, DVS28_a3600), as in step 3 of module M00011.

[Further reactions]
  Oxaloacetate => Phosphoenolpyruvate. ATP + Oxaloacetate <=> ADP + Phosphoenolpyruvate + CO2 (R00341, EC 4.1.1.49). Catalysed by phosphoenolpyruvate carboxykinase (ATP): DVS28_a0683.

[Modules complete in this genome]
  Citrate cycle, first carbon oxidation, oxaloacetate => 2-oxoglutarate (M00010)
  Citrate cycle, second carbon oxidation, 2-oxoglutarate => oxaloacetate (M00011)
  Gluconeogenesis, oxaloacetate => fructose-6P (M00003)
  Pyruvate oxidation, pyruvate => acetyl-CoA (M00307)
